MapMan bin: Amino acid metabolism > degradation > branched-chain amino acid > branched-chain alpha-keto acid dehydrogenase complex > E1 2-oxoisovalerate dehydrogenase subcomplex > subunit alpha
Species: Daucus carota
Database: MapMan bin assignment (PLAZA 5.0)
Identifier: 4.2.7.2.1.1
Parent bin: Amino acid metabolism > degradation > branched-chain amino acid > branched-chain alpha-keto acid dehydrogenase complex > E1 2-oxoisovalerate dehydrogenase subcomplex

Genes assigned to this bin (3):
- DCAR_001207
- DCAR_014112
- DCAR_014113
